L-lysine biosynthesis via DAP pathway in Microthlaspi erraticum

Class: Amino-acid biosynthesis. Proteins placed by automatic annotation (unreviewed entries).

Sub-pathway: (S)-tetrahydrodipicolinate from L-aspartate
Step 1 of 4: aspartate kinase (EC 2.7.2.4). Genes: MERR_LOCUS12994 (A0A6D2IC00), MERR_LOCUS18678 (A0A6D2ISJ3)
  L-aspartate + ATP = 4-phospho-L-aspartate + ADP [RHEA:23776]
Step 1 of 4: aspartate kinase (EC 2.7.2.4); homoserine dehydrogenase (EC 1.1.1.3). Genes: MERR_LOCUS42072 (A0A6D2KRZ7), MERR_LOCUS48521 (A0A6D2LMJ3)
  L-aspartate + ATP = 4-phospho-L-aspartate + ADP [RHEA:23776]
  L-homoserine + NADP(+) = L-aspartate 4-semialdehyde + NADPH + H(+) [RHEA:15761]
Step 2 of 4: aspartate-semialdehyde dehydrogenase (EC 1.2.1.11). Genes: MERR_LOCUS21007 (A0A6D2J925)
  L-aspartate 4-semialdehyde + phosphate + NADP(+) = 4-phospho-L-aspartate + NADPH + H(+) [RHEA:24284]
Step 3 of 4: 4-hydroxy-tetrahydrodipicolinate synthase (EC 4.3.3.7). Genes: MERR_LOCUS10225 (A0A6D2I4I4), MERR_LOCUS37953 (A0A6D2K2L9)
  L-aspartate 4-semialdehyde + pyruvate = (2S,4S)-4-hydroxy-2,3,4,5-tetrahydrodipicolinate + H2O + H(+) [RHEA:34171]

Sub-pathway: DL-2,6-diaminopimelate from LL-2,6-diaminopimelate
Step 1 of 1: diaminopimelate epimerase (EC 5.1.1.7). Genes: MERR_LOCUS29452 (A0A6D2K583), MERR_LOCUS33485 (A0A6D2KET8)
  (2S,6S)-2,6-diaminopimelate = meso-2,6-diaminopimelate [RHEA:15393]
